Heme O biosynthesis in Salinisphaera shabanensis E1L3A

Class: Porphyrin-containing compound metabolism. Proteins placed by automatic annotation (unreviewed entries).

Sub-pathway: heme O from protoheme
Step 1 of 1: heme o synthase (EC 2.5.1.141). Genes: cyoE (SSPSH_003319, U2EHH5)
  heme b + (2E,6E)-farnesyl diphosphate + H2O = Fe(II)-heme o + diphosphate [RHEA:28070]
